A KEGG organism pathway
Organism: Cohnella sp. LGH (Prokaryotes > Bacteria > Bacilli > Cohnella)
Genes are placed on KEGG's reference pathway by orthology. The organism may not use every step.
Only part of this genome's gene assignments is listed here.

## Reactions
  Nitrate <=> Nitrite. Nitrite + Acceptor + H2O <=> Nitrate + Reduced acceptor (R00798, EC 1.7.99.-). Catalysed by nitrate reductase / nitrite oxidoreductase, beta subunit: narH (J4772_11965); nitrate reductase gamma subunit: narI (J4772_11975).
  Nitrite => Ammonia. Ammonia + 3 NAD+ + 2 H2O <=> Nitrite + 3 NADH + 3 H+ (R00787, EC 1.7.1.4). Catalysed by nitrite reductase [NAD(P)H] small subunit: nirD (J4772_34945).
  Nitrite => Ammonia. Ammonia + 3 NADP+ + 2 H2O <=> Nitrite + 3 NADPH + 3 H+ (R00789, EC 1.7.1.4). Catalysed by nitrite reductase [NAD(P)H] small subunit: nirD.
  Nitrate => Nitrite. Nitrate + Hydroquinone <=> Nitrite + Quinone + H2O (R09497, EC 1.7.5.1). Catalysed by nitrate reductase / nitrite oxidoreductase, beta subunit: narH; nitrate reductase gamma subunit: narI.
  Ammonia => L-Glutamine. ATP + L-Glutamate + Ammonia <=> ADP + Orthophosphate + L-Glutamine (R00253, EC 6.3.1.2). Catalysed by glutamine synthetase: glnA (J4772_07825), glnA (J4772_12130).
  L-Glutamate <=> Ammonia. L-Glutamate + NADP+ + H2O <=> 2-Oxoglutarate + Ammonia + NADPH + H+ (R00248, EC 1.4.1.13, 1.4.1.4). Catalysed by glutamate dehydrogenase (NADP+): gdhA (J4772_35300); glutamate synthase (NADPH) large chain: gltB (J4772_27595).
  L-Glutamine => L-Glutamate. 2 L-Glutamate + NADP+ <=> L-Glutamine + 2-Oxoglutarate + NADPH + H+ (R00114, EC 1.4.1.13). Catalysed by glutamate synthase (NADPH) large chain: gltB.
  CO2 => HCO3-. HCO3- + H+ <=> CO2 + H2O (R10092, EC 4.2.1.1). Catalysed by carbonic anhydrase: J4772_28645.

This pathway is Nitrogen metabolism - Cohnella sp. LGH.
KEGG pathway cohl00910
Class: Metabolism > Energy metabolism
